Organism: Actinidia chinensis
Source: MapMan bin assignment (PLAZA 5.0)

Genes assigned to this bin (8):
Actinidia01649, Actinidia02827, Actinidia02828, Actinidia08573, Actinidia14192, Actinidia19357, Actinidia20883, Actinidia34150

MapMan bin: Nutrient uptake > metal homeostasis > reduction-based strategy uptake > metal ion-chelate reductase (FRO)
Identifier: 25.4.1.1
Parent bin: Nutrient uptake > metal homeostasis > reduction-based strategy uptake
